Base excision repair - Xanthomonas hyacinthi
KEGG pathway xhy03410
Organism: Xanthomonas hyacinthi (Prokaryotes > Bacteria > other Gammaproteobacteria > Xanthomonas)
The steps and any description are KEGG's general ones. This genome's genes are matched to them by orthology.
Only part of this genome's gene assignments is listed here.
Class: Genetic Information Processing > Replication and repair

[Genes]
- xth (FZ025_08220): exodeoxyribonuclease III [K01142; EC 3.1.11.2]
- xth (FZ025_10685): exodeoxyribonuclease III [K01142; EC 3.1.11.2]
- FZ025_04335: DNA-3-methyladenine glycosylase 2 family protein [K01247; EC 3.2.2.21]
- ligA (FZ025_18095): DNA ligase (NAD+) [K01972; EC 6.5.1.2]
- polA (FZ025_10055): DNA polymerase I [K02335; EC 2.7.7.7]
- mutY (FZ025_02425): A/G-specific adenine glycosylase [K03575; EC 3.2.2.31]
- FZ025_06670: uracil-DNA glycosylase [K03648; EC 3.2.2.27]
- recJ (FZ025_18940): single-stranded-DNA-specific exonuclease [K07462; EC 3.1.-.-]
- mutM (FZ025_09265): formamidopyrimidine-DNA glycosylase [K10563; EC 3.2.2.23, 4.2.99.18]
- nth (FZ025_01125): endonuclease III [K10773; EC 3.2.2.-, 4.2.99.18]
- FZ025_20940: DNA-3-methyladenine glycosylase 2 family protein [K13529; EC 3.2.2.21]
